One subsystem of 16bestgem Undaria pinnatifida, a genome-scale metabolic model of Undaria pinnatifida: 5 reactions and 29 genes.

- ATP + UTP + L-glutamine + H2O -> 2 H+ + ADP + phosphate + CTP + L-glutamate in the cytosol. UTP:ammonia ligase(ADP-forming), encoded by (UNPIN1390CG0020 and UNPIN2585CG0020 and UNPIN0117CG0200) or (UNPIN0122CG0210) or (UNPIN0117CG0200) or (UNPIN1390CG0020) or (UNPIN0557CG0100) or (UNPIN1390CG0020 and UNPIN2585CG0020).
- UDP + H2O -> phosphate + UMP + H+ in the cytosol. nucleoside-diphosphatase, encoded by (UNPIN0655CG0040) or (UNPIN0131CG0150) or (UNPIN0559CG0040) or (UNPIN0181CG0100) or (UNPIN3479CG0030 and UNPIN0295CG0040 and UNPIN3479CG0020) or (UNPIN0020CG0750).
- UMP + H2O -> uridine + phosphate in the cytosol. Uridine 5'-monophosphate phosphohydrolase, encoded by (UNPIN0551CG0030) or (UNPIN0036CG0150 and UNPIN0036CG0160 and UNPIN3779CG0010) or (UNPIN0106CG0420 and UNPIN2174CG0040) or (UNPIN0417CG0150 and UNPIN0735CG0060 and UNPIN0417CG0160) or (UNPIN1181CG0020) or (UNPIN0223CG0210) or (UNPIN0053CG0430) or (UNPIN2748CG0010) or (UNPIN0755CG0060 and UNPIN0183CG0030) or (UNPIN0042CG0210) or (UNPIN2748CG0010 and UNPIN1181CG0020).
- CDP + H2O -> H+ + phosphate + CMP in the cytosol. nucleoside-diphosphatase, encoded by (UNPIN0559CG0040) or (UNPIN0655CG0040) or (UNPIN0131CG0150) or (UNPIN0181CG0100) or (UNPIN3479CG0030 and UNPIN0295CG0040 and UNPIN3479CG0020) or (UNPIN0020CG0750).
- CMP + H2O -> cytidine + phosphate in the cytosol. Cytidine-5'-monophosphate phosphohydrolase, encoded by (UNPIN0106CG0420 and UNPIN2174CG0040) or (UNPIN0036CG0150 and UNPIN0036CG0160 and UNPIN3779CG0010) or (UNPIN0223CG0210) or (UNPIN1181CG0020) or (UNPIN0551CG0030) or (UNPIN0053CG0430) or (UNPIN2748CG0010) or (UNPIN0417CG0150 and UNPIN0735CG0060 and UNPIN0417CG0160) or (UNPIN0755CG0060 and UNPIN0183CG0030) or (UNPIN0042CG0210) or (UNPIN2748CG0010 and UNPIN1181CG0020).

Genes: UNPIN1390CG0020, UNPIN2585CG0020, UNPIN0117CG0200, UNPIN0122CG0210, UNPIN0557CG0100, UNPIN0655CG0040, UNPIN0131CG0150, UNPIN0559CG0040, UNPIN0181CG0100, UNPIN3479CG0030, UNPIN0295CG0040, UNPIN3479CG0020, UNPIN0020CG0750, UNPIN0551CG0030, UNPIN0036CG0150, UNPIN0036CG0160, UNPIN3779CG0010, UNPIN0106CG0420, UNPIN2174CG0040, UNPIN0417CG0150, UNPIN0735CG0060, UNPIN0417CG0160, UNPIN1181CG0020, UNPIN0223CG0210, UNPIN0053CG0430, UNPIN2748CG0010, UNPIN0755CG0060, UNPIN0183CG0030, UNPIN0042CG0210

Subsystem: UTP and CTP dephosphorylation I